Flp/Tad pili in Saccharibacillus brassicae ATSA2

Genome GCF_006542275.1 (Bacilli); 4 of 12 orthologous groups present.

- CpaA, Flp/Tad pilus assembly peptidase CpaA/TadV (COG4960): FFV09_RS17030 (WP_141450514.1, 168 aa)
- CpaE, Flp/Tad pilus assembly ATPase CpaE/TadZ, contains N-terminal REC/TadZ_N domain (COG4963): FFV09_RS16990 (WP_141448928.1, 393 aa)
- CpaF, Flp/Tad pilus assembly ATPase CpaF/TadA (COG4962): FFV09_RS16995 (WP_141450513.1, 416 aa)
- TadB, Flp/Tad pilus assembly platform protein TadB (COG4965): FFV09_RS17000 (WP_141448929.1, 288 aa), FFV09_RS17005 (WP_141448930.1, 292 aa)
Not found in this genome: CpaB (COG3745), CpaC (COG4964), Flp (COG3847), RcpB (COG6008), TadC (COG2064), TadD (COG5010), TadE (COG4961), TadF (COG6007)
